XMP biosynthesis via de novo pathway in Jeotgalibaca porci

Class: Purine metabolism. Proteins placed by automatic annotation (unreviewed entries).

Sub-pathway: XMP from IMP
Step 1 of 1: IMP dehydrogenase (EC 1.1.1.205). Genes: guaB (G7058_05595, A0A6G7WH02)
  IMP + NAD(+) + H2O = XMP + NADH + H(+) [RHEA:11708]
